A KEGG organism pathway
Organism: Enterococcus gallinarum (Prokaryotes > Bacteria > Bacilli > Enterococcus)
Derived from the reference map by orthology, which does not show that the pathway is active here.

## Genes
- AL523_09520: undecaprenyl/decaprenyl-phosphate alpha-N-acetylglucosaminyl 1-phosphate transferase [K02851; EC 2.7.8.33, 2.7.8.35]

Name of this pathway: O-Antigen repeat unit biosynthesis - Enterococcus gallinarum
KEGG pathway ega00542
Class: Metabolism > Glycan biosynthesis and metabolism
